(R,R)-butane-2,3-diol biosynthesis in Aspergillus wentii DTO 134E9

Class: Polyol metabolism. Proteins placed by automatic annotation (unreviewed entries).

Sub-pathway: (R,R)-butane-2,3-diol from pyruvate
Step 2 of 3: acetolactate decarboxylase (EC 4.1.1.5). Genes: ASPWEDRAFT_175812 (A0A1L9RCE0), ASPWEDRAFT_108628 (A0A1L9RN26)
  (2S)-2-acetolactate + H(+) = (R)-acetoin + CO2 [RHEA:21580]
